Organism: Cardamine hirsuta
Source: MapMan bin assignment (PLAZA 5.0)

Genes assigned to this bin (1):
- CARHR008260

MapMan bin: Cell cycle organisation > mitosis and meiosis > meiotic recombination > meiotic crossover > RTR Holliday junction dissolution complex > non-catalytic accessory component RMI2
Identifier: 13.3.5.5.3.4
Parent bin: Cell cycle organisation > mitosis and meiosis > meiotic recombination > meiotic crossover > RTR Holliday junction dissolution complex
